Pathway: Nicotinate and nicotinamide metabolism - Mycolicibacterium thermoresistibile
KEGG pathway mthn00760
Organism: Mycolicibacterium thermoresistibile (Prokaryotes > Bacteria > Actinomycetota > Mycolicibacterium)
Projected from a reference pathway through KEGG orthologs, so not all of it need apply to this organism.
Class: Metabolism > Metabolism of cofactors and vitamins

NAD biosynthesis, aspartate => quinolinate => NAD (module M00115, complete in this genome):
Step 1: L-Aspartate => Iminoaspartate. L-Aspartate + Oxygen <=> Iminoaspartate + Hydrogen peroxide (R00481, EC 1.4.3.16). Catalysed by L-aspartate oxidase: nadB (4412656_02022).
Step 2: Iminoaspartate => Quinolinate. Quinolinate + 2 H2O + Orthophosphate <=> Iminoaspartate + Glycerone phosphate (R04292, EC 2.5.1.72). Catalysed by quinolinate synthase: nadA (4412656_02021).
Step 3: Quinolinate => Nicotinate D-ribonucleotide. Nicotinate D-ribonucleotide + Diphosphate + CO2 <=> Quinolinate + 5-Phospho-alpha-D-ribose 1-diphosphate (R03348, EC 2.4.2.19). Catalysed by nicotinate-nucleotide pyrophosphorylase (carboxylating): nadC (4412656_02023).
Step 4: Nicotinate D-ribonucleotide <=> Deamino-NAD+. ATP + Nicotinate D-ribonucleotide <=> Diphosphate + Deamino-NAD+ (R03005, EC 2.7.7.18). Catalysed by nicotinate-nucleotide adenylyltransferase: nadD (4412656_02845).
Step 5: Deamino-NAD+ => NAD+. ATP + Deamino-NAD+ + L-Glutamine + H2O <=> AMP + Diphosphate + NAD+ + L-Glutamate (R00257, EC 6.3.5.1). Catalysed by NAD+ synthase (glutamine-hydrolysing): nadE (4412656_02852).

Further reactions:
Succinate semialdehyde => Succinate. Succinate semialdehyde + NAD+ + H2O <=> Succinate + NADH + H+ (R00713, EC 1.2.1.16). Catalysed by succinate-semialdehyde dehydrogenase / glutarate-semialdehyde dehydrogenase: gabD_1 (4412656_03714), gabD_2 (4412656_03783).
Succinate semialdehyde => Succinate. Succinate semialdehyde + NADP+ + H2O <=> Succinate + NADPH + H+ (R00714, EC 1.2.1.16, 1.2.1.79). Catalysed by succinate-semialdehyde dehydrogenase / glutarate-semialdehyde dehydrogenase: gabD_1, gabD_2.
Nicotinate D-ribonucleotide <=> Nicotinate. Nicotinate D-ribonucleotide + Diphosphate + ADP + Orthophosphate <=> Nicotinate + 5-Phospho-alpha-D-ribose 1-diphosphate + ATP + H2O + H+ (R01724, EC 6.3.4.21). Catalysed by nicotinate phosphoribosyltransferase: pncB (4412656_03145).
Nicotinate D-ribonucleotide => Nicotinate D-ribonucleoside. Nicotinate D-ribonucleotide + H2O <=> Nicotinate D-ribonucleoside + Orthophosphate (R03346, EC 3.1.3.5). Catalysed by 5'/3'-nucleotidase: surE (4412656_04663).
Nicotinate D-ribonucleoside <=> Nicotinate. Nicotinate D-ribonucleoside + Orthophosphate <=> Nicotinate + alpha-D-Ribose 1-phosphate + H+ (R02295, EC 2.4.2.1). Catalysed by purine-nucleoside phosphorylase: punA (4412656_01128).
Deamino-NAD+ => Nicotinate D-ribonucleotide. Deamino-NAD+ + H2O <=> AMP + Nicotinate D-ribonucleotide (R03004, EC 3.6.1.22, 3.6.1.9). Catalysed by NAD+ diphosphatase: nudC (4412656_01250); nucleoside triphosphate diphosphatase: mazG (4412656_03629).
Nicotinamide => Nicotinate. Nicotinamide + H2O <=> Nicotinate + Ammonia (R01268, EC 3.5.1.19). Catalysed by nicotinamidase/pyrazinamidase: pncA (4412656_04500).
NAD+ => Nicotinamide D-ribonucleotide. NAD+ + H2O <=> AMP + Nicotinamide D-ribonucleotide (R00103, EC 3.6.1.22, 3.6.1.9). Catalysed by NAD+ diphosphatase: nudC; nucleoside triphosphate diphosphatase: mazG.
Nicotinamide D-ribonucleotide <=> NAD+. ATP + Nicotinamide D-ribonucleotide <=> Diphosphate + NAD+ (R00137, EC 2.7.7.18). Catalysed by nicotinate-nucleotide adenylyltransferase: nadD.
NAD+ => NADP+. ATP + NAD+ <=> ADP + NADP+ (R00104, EC 2.7.1.23). Catalysed by NAD+ kinase: ppnK (4412656_02132).
NAD+ <=> NADP+. NADPH + NAD+ <=> NADP+ + NADH (R00112, EC 1.6.1.1). Catalysed by NAD(P) transhydrogenase: sthA (4412656_02733).
NAD+ => Nicotinamide. NAD+ + Histone N6-acetyl-L-lysine + H2O <=> Nicotinamide + Histone-L-lysine + O-Acetyl-ADP-ribose + H+ (R10633, EC 2.3.1.286). Catalysed by NAD-dependent protein deacetylase/lipoamidase: npdA (4412656_03452).
NAD+ => Nicotinamide. NAD+ + Protein N6-acetyl-L-lysine + H2O <=> Nicotinamide + Protein lysine + O-Acetyl-ADP-ribose + H+ (R10634, EC 2.3.1.286). Catalysed by NAD-dependent protein deacetylase/lipoamidase: npdA.
NAD+ <=> NADP+. NADPH + NAD+ + H+ <=> NADP+ + NADH + H+ (R13176, EC 7.1.1.1). Catalysed by proton-translocating NAD(P)+ transhydrogenase subunit alpha: pntAA (4412656_00138), pntA (4412656_00139); proton-translocating NAD(P)+ transhydrogenase subunit beta: pntB (4412656_00140).
Nicotinamide D-ribonucleotide => Nicotinate D-ribonucleotide. Nicotinamide D-ribonucleotide + H2O <=> Nicotinate D-ribonucleotide + Ammonia (R02322, EC 3.5.1.42). Catalysed by nicotinamide-nucleotide amidase: 4412656_02776.
Nicotinamide D-ribonucleotide => Nicotinamide-beta-riboside. Nicotinamide D-ribonucleotide + H2O <=> Nicotinamide-beta-riboside + Orthophosphate (R02323, EC 3.1.3.5). Catalysed by 5'/3'-nucleotidase: surE.
Nicotinamide-beta-riboside <=> Nicotinamide. Nicotinamide-beta-riboside + Orthophosphate <=> Nicotinamide + alpha-D-Ribose 1-phosphate (R02294, EC 2.4.2.1). Catalysed by purine-nucleoside phosphorylase: punA.

Compounds on the reference map, across all species:
NAD+; NADP+; Pyruvate; Succinate; L-Aspartate; Glycerone phosphate; Fumarate; Nicotinamide; Propanoate; Succinate semialdehyde; Nicotinate; 4-Aminobutanoate; Nicotinamide D-ribonucleotide; Nicotine; Deamino-NAD+; 2,3-Dimethylmaleate; 6-Hydroxynicotinate; (S)-6-Hydroxynicotine; 2,5-Dihydroxypyridine; Nicotinate D-ribonucleotide; 6-Hydroxypseudooxynicotine; Maleic acid; Maleamate; Methylitaconate; 1-Methylnicotinamide; 2-Methyleneglutarate; (R)-6-Hydroxynicotine; 2,6-Dihydroxypyridine; Nicotinamide-beta-riboside; 2,3,6-Trihydroxypyridine; (2R,3S)-2,3-Dimethylmalate; Quinolinate; 6-Oxo-1,4,5,6-tetrahydronicotinate; Nicotinurate; Iminoaspartate; Nicotinate D-ribonucleoside; N1-Methyl-2-pyridone-5-carboxamide; N1-Methyl-4-pyridone-5-carboxamide; 1-Methylpyrrolinium; 2,6-Dihydroxynicotinate; 2,6-Dihydroxypseudooxynicotine; 4-Methylaminobutyrate; 2,6-Dihydroxy-N-methylmyosmine; Blue pigment; 2-Formylglutarate; (R)-Nicotine; (S)-2-(Hydroxymethyl)glutarate; N-Formylmaleamic acid; 4-Oxo-1-(3-pyridyl)-1-butanone; 3-Succinoylpyridine; 6-Hydroxy-3-succinoylpyridine; Pseudooxynicotine; 3,3'-Bipyridine-2,2',5,5',6,6'-hexol; 5-(N-Methyl-4,5-dihydro-1H-pyrrol-2-yl)pyridin-2-ol; N-Methylmyosmine

Modules complete in this genome:
NAD biosynthesis, aspartate => quinolinate => NAD (M00115)

Related pathways:
Citrate cycle (TCA cycle); Alanine, aspartate and glutamate metabolism; Tryptophan metabolism; Pyruvate metabolism; C5-Branched dibasic acid metabolism
